One subsystem of AGORA2 Coprococcus eutactus ERR1022287, a genome-scale metabolic model of Coprococcus eutactus ERR1022287, version 2.01: 6 reactions and 5 genes.

- H2O + N6-Acetyl-LL-2,6-diaminoheptanedioate ⇌ LL-2,6-Diaminoheptanedioate + Acetate in the cytosol. N-acetyl-L,L-diaminopimelate deacetylase (EC 3.5.1.47), encoded by ERR1022287.contigs.RAST.CDS.2813. MetaNetX MNXR6536.
- LL-2,6-Diaminoheptanedioate + 2-Oxoglutarate ⇌ L-glutamate + H2O + H+ + 2,3,4,5-Tetrahydrodipicolinate in the cytosol. L,L-diaminopimelate aminotransferase (EC 2.6.1.83), encoded by ERR1022287.contigs.RAST.CDS.2479. MetaNetX MNXR33992.
- LL-2,6-Diaminoheptanedioate ⇌ meso-2,6-Diaminoheptanedioate in the cytosol. diaminopimelate epimerase (EC 5.1.1.7), encoded by ERR1022287.contigs.RAST.CDS.2480. MetaNetX MNXR1432.
- meso-2,6-Diaminoheptanedioate + H+ → CO2 + L-lysine in the cytosol. diaminopimelate decarboxylase (EC 4.1.1.20), encoded by ERR1022287.contigs.RAST.CDS.2689. MetaNetX MNXR1430.
- H+ + L-lysine → 1,5-Diaminopentane + CO2 in the cytosol. lysine decarboxylase (EC 4.1.1.18), encoded by ERR1022287.contigs.RAST.CDS.2675. MetaNetX MNXR3346.
- L-2-Amino-6-oxopimelate → H2O + H+ + 2,3,4,5-Tetrahydrodipicolinate in the cytosol. L-2-Amino-6-oxopimelate conversion to 2,3,4,5-Tetrahydrodipicolinate (spontaneous), no gene assigned. MetaNetX MNXR15641.

Subsystem: Lysine metabolism